Tetrahydrofolate interconversion in Brevundimonas viscosa

Class: One-carbon metabolism. Proteins placed by automatic annotation (unreviewed entries).

Member: glycine hydroxymethyltransferase (EC 2.1.2.1); D-alanine 2-hydroxymethyltransferase (EC 2.1.2.7). Genes: glyA (SAMN05192570_1575, A0A1I6Q4T5)
  (6R)-5,10-methylene-5,6,7,8-tetrahydrofolate + glycine + H2O = (6S)-5,6,7,8-tetrahydrofolate + L-serine [RHEA:15481]
  (6R)-5,10-methylene-5,6,7,8-tetrahydrofolate + D-alanine + H2O = 2-methylserine + (6S)-5,6,7,8-tetrahydrofolate [RHEA:10064]
Member: methylenetetrahydrofolate reductase (NADH) (EC 1.5.1.54); methylenetetrahydrofolate reductase [NAD(P)H] (EC 1.5.1.20). Genes: SAMN05192570_2805 (A0A1I6SYT8)
  (6S)-5-methyl-5,6,7,8-tetrahydrofolate + NAD(+) = (6R)-5,10-methylene-5,6,7,8-tetrahydrofolate + NADH + H(+) [RHEA:19821]
Member: methenyltetrahydrofolate cyclohydrolase (EC 3.5.4.9); methylenetetrahydrofolate dehydrogenase (NADP(+)) (EC 1.5.1.5). Genes: folD (SAMN05192570_2195, A0A1I6S5N8)
  (6R)-5,10-methenyltetrahydrofolate + H2O = (6R)-10-formyltetrahydrofolate + H(+) [RHEA:23700]
  (6R)-5,10-methylene-5,6,7,8-tetrahydrofolate + NADP(+) = (6R)-5,10-methenyltetrahydrofolate + NADPH [RHEA:22812]
